One subsystem of AGORA2 Obesumbacterium proteus DSM 2777, a genome-scale metabolic model of Obesumbacterium proteus DSM 2777, version 2.01: 323 reactions (part 2 of 2).
Reactions are grouped by the subsystem they have in other AGORA2 strains.

162. Glycerol diffusion extracellular to periplasm
   Glycerol [extracellular] ⇌ Glycerol [periplasm]

163. Glycerol Transport via Channel, periplasmatic
   Glycerol [cytoplasm] ⇌ Glycerol [periplasm]

164. Glycyl-L-glutamine diffusion extracellular to periplasm
   Glycyl-L-glutamine [extracellular] ⇌ Glycyl-L-glutamine [periplasm]

165. Glycyl-L-glutamine transport via ABC system, periplasmatic
   ATP [cytoplasm] + Glycyl-L-glutamine [periplasm] + Water [cytoplasm] → ADP [cytoplasm] + Glycyl-L-glutamine [cytoplasm] + proton [cytoplasm] + hydrogenphosphate [cytoplasm]

166. Glycyl-L-glutamate diffusion extracellular to periplasm
   Glycyl-L-glutamate [extracellular] ⇌ Glycyl-L-glutamate [periplasm]

167. Glycyl-L-glutamate transport via ABC system, periplasmatic
   ATP [cytoplasm] + Glycyl-L-glutamate [periplasm] + Water [cytoplasm] → ADP [cytoplasm] + Glycyl-L-glutamate [cytoplasm] + proton [cytoplasm] + hydrogenphosphate [cytoplasm]

168. Glycylleucine diffusion extracellular to periplasm
   Glycylleucine [extracellular] ⇌ Glycylleucine [periplasm]

169. Transport of Glycylleucine by the Apical Pept1 Amino Acid Transporters, periplasmatic
   Glycylleucine [periplasm] + proton [periplasm] → Glycylleucine [cytoplasm] + proton [cytoplasm]

170. Glycyl-L-methionine diffusion extracellular to periplasm
   Glycyl-L-methionine [extracellular] ⇌ Glycyl-L-methionine [periplasm]

171. Glycyl-L-methionine transport via ABC system, periplasmatic
   ATP [cytoplasm] + Glycyl-L-methionine [periplasm] + Water [cytoplasm] → ADP [cytoplasm] + Glycyl-L-methionine [cytoplasm] + proton [cytoplasm] + hydrogenphosphate [cytoplasm]

172. Glycylphenylalanine diffusion extracellular to periplasm
   Glycylphenylalanine [extracellular] ⇌ Glycylphenylalanine [periplasm]

173. Glycyl-L-phenylalanine transport via ABC system, periplasmatic
   ATP [cytoplasm] + Glycylphenylalanine [periplasm] + Water [cytoplasm] → ADP [cytoplasm] + Glycylphenylalanine [cytoplasm] + proton [cytoplasm] + hydrogenphosphate [cytoplasm]

174. Glycylproline diffusion extracellular to periplasm
   Glycylproline [extracellular] ⇌ Glycylproline [periplasm]

175. Glycyl-L-proline transport via ABC system, periplasmatic
   ATP [cytoplasm] + Glycylproline [periplasm] + Water [cytoplasm] → ADP [cytoplasm] + Glycylproline [cytoplasm] + proton [cytoplasm] + hydrogenphosphate [cytoplasm]

176. Glycyl-L-tyrosine diffusion extracellular to periplasm
   Glycyl-L-tyrosine [extracellular] ⇌ Glycyl-L-tyrosine [periplasm]

177. Glycyl-L-tyrosine transport via ABC system, periplasmatic
   ATP [cytoplasm] + Glycyl-L-tyrosine [periplasm] + Water [cytoplasm] → ADP [cytoplasm] + Glycyl-L-tyrosine [cytoplasm] + proton [cytoplasm] + hydrogenphosphate [cytoplasm]

178. Glycine diffusion extracellular to periplasm
   Glycine [extracellular] ⇌ Glycine [periplasm]

179. Glycine Reversible Transport via Proton Symport, periplasmatic
   Glycine [periplasm] + proton [periplasm] ⇌ Glycine [cytoplasm] + proton [cytoplasm]

180. Water diffusion extracellular to periplasm
   Water [extracellular] ⇌ Water [periplasm]

181. H2O Transport via Diffusion, periplasmatic
   Water [periplasm] ⇌ Water [cytoplasm]

182. hexanesulfonate diffusion extracellular to periplasm
   hexanesulfonate [extracellular] ⇌ hexanesulfonate [periplasm]

183. hexanesulfonate transport via ABC system, periplasmatic
   ATP [cytoplasm] + Water [cytoplasm] + hexanesulfonate [periplasm] → ADP [cytoplasm] + proton [cytoplasm] + hexanesulfonate [cytoplasm] + hydrogenphosphate [cytoplasm]

184. Mercury (Hg+2) ABC transporter, periplasmatic
   ATP [cytoplasm] + Water [cytoplasm] + Hg2+ [cytoplasm] → ADP [cytoplasm] + proton [cytoplasm] + Hg2+ [periplasm] + hydrogenphosphate [cytoplasm]

185. Hg2+ diffusion extracellular to periplasm
   Hg2+ [extracellular] ⇌ Hg2+ [periplasm]

186. L-histidine diffusion extracellular to periplasm
   L-histidine [extracellular] ⇌ L-histidine [periplasm]

187. L-histidine transport via ABC system, periplasmatic, EC 3.6.3.21
   ATP [cytoplasm] + Water [cytoplasm] + L-histidine [periplasm] → ADP [cytoplasm] + proton [cytoplasm] + L-histidine [cytoplasm] + hydrogenphosphate [cytoplasm]

188. Hypoxanthine diffusion extracellular to periplasm
   Hypoxanthine [extracellular] ⇌ Hypoxanthine [periplasm]

189. Hypoxanthine Transport, periplasmatic
   Hypoxanthine [periplasm] ⇌ Hypoxanthine [cytoplasm]

190. proton diffusion extracellular to periplasm
   proton [extracellular] ⇌ proton [periplasm]

191. L-isoleucine diffusion extracellular to periplasm
   L-isoleucine [extracellular] ⇌ L-isoleucine [periplasm]

192. L-isoleucine transport via ABC system, periplasmatic
   ATP [cytoplasm] + Water [cytoplasm] + L-isoleucine [periplasm] → ADP [cytoplasm] + proton [cytoplasm] + L-isoleucine [cytoplasm] + hydrogenphosphate [cytoplasm]

193. L-isoleucine reversible transport via proton symport, periplasmatic
   proton [periplasm] + L-isoleucine [periplasm] ⇌ proton [cytoplasm] + L-isoleucine [cytoplasm]

194. Isethionic acid diffusion extracellular to periplasm
   Isethionic acid [extracellular] ⇌ Isethionic acid [periplasm]

195. isethionate transport via ABC system, periplasmatic
   ATP [cytoplasm] + Water [cytoplasm] + Isethionic acid [periplasm] → ADP [cytoplasm] + proton [cytoplasm] + Isethionic acid [cytoplasm] + hydrogenphosphate [cytoplasm]

196. D-lactate diffusion extracellular to periplasm
   D-lactate [extracellular] ⇌ D-lactate [periplasm]

197. D-Lactate Transport via Proton Symport, periplasmatic
   proton [periplasm] + D-lactate [periplasm] ⇌ proton [cytoplasm] + D-lactate [cytoplasm]

198. L-lactate diffusion extracellular to periplasm
   L-lactate [extracellular] ⇌ L-lactate [periplasm]

199. L-Lactate Reversible Transport via Proton Symport, periplasmatic
   proton [periplasm] + L-lactate [periplasm] ⇌ proton [cytoplasm] + L-lactate [cytoplasm]

200. L-cysteate(1-) diffusion extracellular to periplasm
   L-cysteate(1-) [extracellular] ⇌ L-cysteate(1-) [periplasm]

201. L-cysteate transport via ABC system, periplasmatic
   L-cysteate(1-) [periplasm] + ATP [cytoplasm] + Water [cytoplasm] → L-cysteate(1-) [cytoplasm] + ADP [cytoplasm] + proton [cytoplasm] + hydrogenphosphate [cytoplasm]

202. L-leucine diffusion extracellular to periplasm
   L-leucine [extracellular] ⇌ L-leucine [periplasm]

203. L-leucine transport via ABC system, periplasmatic
   ATP [cytoplasm] + Water [cytoplasm] + L-leucine [periplasm] → ADP [cytoplasm] + proton [cytoplasm] + L-leucine [cytoplasm] + hydrogenphosphate [cytoplasm]

204. L-leucine reversible transport via proton symport, periplasmatic
   proton [periplasm] + L-leucine [periplasm] ⇌ proton [cytoplasm] + L-leucine [cytoplasm]

205. Maltohexaose diffusion extracellular to periplasm
   Maltohexaose [extracellular] ⇌ Maltohexaose [periplasm]

206. maltohexaose transport via ABC system, periplasmatic
   ATP [cytoplasm] + Water [cytoplasm] + Maltohexaose [periplasm] → ADP [cytoplasm] + proton [cytoplasm] + Maltohexaose [cytoplasm] + hydrogenphosphate [cytoplasm]

207. maltotriose diffusion extracellular to periplasm
   maltotriose [extracellular] ⇌ maltotriose [periplasm]

208. Maltotriose transport via ABC system, periplasmatic, EC 3.6.3
   ATP [cytoplasm] + Water [cytoplasm] + maltotriose [periplasm] → ADP [cytoplasm] + proton [cytoplasm] + maltotriose [cytoplasm] + hydrogenphosphate [cytoplasm]

209. Maltose diffusion extracellular to periplasm
   Maltose [extracellular] ⇌ Maltose [periplasm]

210. maltose transport via ABC system, periplasmatic, EC 3.6.3.19
   ATP [cytoplasm] + Water [cytoplasm] + Maltose [periplasm] → ADP [cytoplasm] + proton [cytoplasm] + Maltose [cytoplasm] + hydrogenphosphate [cytoplasm]

211. maltose transport via PEP:Pyr PTS, periplasmatic
   Maltose [periplasm] + Phosphoenolpyruvate [cytoplasm] → Maltose 6-phosphate [cytoplasm] + Pyruvate [cytoplasm]

212. (S)-malate(2-) diffusion extracellular to periplasm
   L-malate [extracellular] ⇌ L-malate [periplasm]

213. Malate transport via proton symport (2 H), periplasmatic
   2 proton [periplasm] + L-malate [periplasm] → 2 proton [cytoplasm] + L-malate [cytoplasm]

214. D-Mannose diffusion extracellular to periplasm
   D-Mannose [extracellular] ⇌ D-Mannose [periplasm]

215. mannose transport via ABC transporter, periplasmatic
   ATP [cytoplasm] + Water [cytoplasm] + D-Mannose [periplasm] → ADP [cytoplasm] + proton [cytoplasm] + D-Mannose [cytoplasm] + hydrogenphosphate [cytoplasm]

216. D-mannose transport via PEP:Pyr PTS, periplasmatic
   D-Mannose [periplasm] + Phosphoenolpyruvate [cytoplasm] → D-Mannose 6-phosphate [cytoplasm] + Pyruvate [cytoplasm]

217. L-methionyl-L-alanine diffusion extracellular to periplasm
   L-methionyl-L-alanine [extracellular] ⇌ L-methionyl-L-alanine [periplasm]

218. L-methionyl-L-alanine transport via ABC system, periplasmatic
   ATP [cytoplasm] + Water [cytoplasm] + L-methionyl-L-alanine [periplasm] → ADP [cytoplasm] + proton [cytoplasm] + L-methionyl-L-alanine [cytoplasm] + hydrogenphosphate [cytoplasm]

219. L-methionine-R-sulfoxide diffusion extracellular to periplasm
   L-methionine-R-sulfoxide [extracellular] ⇌ L-methionine-R-sulfoxide [periplasm]

220. L-methionine R-oxide transport via ABC system, periplasmatic
   ATP [cytoplasm] + Water [cytoplasm] + L-methionine-R-sulfoxide [periplasm] → ADP [cytoplasm] + proton [cytoplasm] + L-methionine-R-sulfoxide [cytoplasm] + hydrogenphosphate [cytoplasm]

221. L-Methionine Sulfoxide diffusion extracellular to periplasm
   L-Methionine Sulfoxide [extracellular] ⇌ L-Methionine Sulfoxide [periplasm]

222. L-methionine S-oxide transport via ABC system, periplasmatic
   ATP [cytoplasm] + Water [cytoplasm] + L-Methionine Sulfoxide [periplasm] → ADP [cytoplasm] + proton [cytoplasm] + L-Methionine Sulfoxide [cytoplasm] + hydrogenphosphate [cytoplasm]

223. D-Methionine diffusion extracellular to periplasm
   D-Methionine [extracellular] ⇌ D-Methionine [periplasm]

224. D-methionine transport via ABC system, periplasmatic
   ATP [cytoplasm] + Water [cytoplasm] + D-Methionine [periplasm] → ADP [cytoplasm] + proton [cytoplasm] + D-Methionine [cytoplasm] + hydrogenphosphate [cytoplasm]

225. L-methionine diffusion extracellular to periplasm
   L-methionine [extracellular] ⇌ L-methionine [periplasm]

226. L-methionine transport via ABC system, periplasmatic
   ATP [cytoplasm] + Water [cytoplasm] + L-methionine [periplasm] → ADP [cytoplasm] + proton [cytoplasm] + L-methionine [cytoplasm] + hydrogenphosphate [cytoplasm]

227. magnesium diffusion extracellular to periplasm
   magnesium [extracellular] ⇌ magnesium [periplasm]

228. magnesium transport via ABC system, periplasmatic
   ATP [cytoplasm] + Water [cytoplasm] + magnesium [periplasm] → ADP [cytoplasm] + proton [cytoplasm] + magnesium [cytoplasm] + hydrogenphosphate [cytoplasm]

229. magnesium transport in/out via permease (no H+), periplasmatic
   magnesium [cytoplasm] ⇌ magnesium [periplasm]

230. Mn2+ diffusion extracellular to periplasm
   Mn2+ [extracellular] ⇌ Mn2+ [periplasm]

231. manganese transport in via proton symport, periplasmatic
   proton [periplasm] + Mn2+ [periplasm] → proton [cytoplasm] + Mn2+ [cytoplasm]

232. D-Mannitol diffusion extracellular to periplasm
   D-Mannitol [extracellular] ⇌ D-Mannitol [periplasm]

233. mannitol transport via PEP:Pyr PTS, periplasmatic
   D-Mannitol [periplasm] + Phosphoenolpyruvate [cytoplasm] → D-Mannitol 1-phosphate [cytoplasm] + Pyruvate [cytoplasm]

234. 3-(n-Morpholino)Propanesulfonic Acid diffusion extracellular to periplasm
   3-(n-Morpholino)Propanesulfonic Acid [extracellular] ⇌ 3-(n-Morpholino)Propanesulfonic Acid [periplasm]

235. MOPS transport via ABC system, periplasmatic
   ATP [cytoplasm] + Water [cytoplasm] + 3-(n-Morpholino)Propanesulfonic Acid [periplasm] → ADP [cytoplasm] + proton [cytoplasm] + 3-(n-Morpholino)Propanesulfonic Acid [cytoplasm] + hydrogenphosphate [cytoplasm]

236. methanesulfonate diffusion extracellular to periplasm
   methanesulfonate [extracellular] ⇌ methanesulfonate [periplasm]

237. methanesulfonate transport via ABC system (periplasm), periplasmatic
   ATP [cytoplasm] + Water [cytoplasm] + methanesulfonate [periplasm] → ADP [cytoplasm] + proton [cytoplasm] + methanesulfonate [cytoplasm] + hydrogenphosphate [cytoplasm]

238. Sodium diffusion extracellular to periplasm
   Sodium [extracellular] ⇌ Sodium [periplasm]

239. Sodium Proton Antiporter (H:Na Is 1:1), periplasmatic
   proton [periplasm] + Sodium [cytoplasm] ⇌ proton [cytoplasm] + Sodium [periplasm]

240. Transport of Ammonium ion, periplasmatic
   Ammonium [periplasm] ⇌ Ammonium [cytoplasm]

241. Ammonium diffusion extracellular to periplasm
   Ammonium [extracellular] ⇌ Ammonium [periplasm]

242. NMN diffusion extracellular to periplasm
   NMN [extracellular] ⇌ NMN [periplasm]

243. NMN permease, periplasmatic
   NMN [periplasm] → NMN [cytoplasm]

244. Nitrite diffusion extracellular to periplasm
   Nitrite [extracellular] ⇌ Nitrite [periplasm]

245. nitrite transport in via proton symport, reversible, periplasmatic
   proton [periplasm] + Nitrite [periplasm] ⇌ proton [cytoplasm] + Nitrite [cytoplasm]

246. Nitrate diffusion extracellular to periplasm
   Nitrate [extracellular] ⇌ Nitrate [periplasm]

247. nitrate transport in via proton symport, periplasmatic
   proton [periplasm] + Nitrate [periplasm] → proton [cytoplasm] + Nitrate [cytoplasm]

248. O2 transport in via diffusion, periplasmatic
   O2 [periplasm] → O2 [cytoplasm]

249. O2 diffusion extracellular to periplasm
   O2 [extracellular] ⇌ O2 [periplasm]

250. Oxalate secretion by diffusion, periplasmatic
   oxalate(2-) [cytoplasm] → oxalate(2-) [periplasm]

251. oxalate(2-) diffusion extracellular to periplasm
   oxalate(2-) [extracellular] ⇌ oxalate(2-) [periplasm]

252. Lead diffusion extracellular to periplasm
   Lead [extracellular] ⇌ Lead [periplasm]

253. Lead (Pb+2) ABC transporter, periplasmatic
   ATP [cytoplasm] + Water [cytoplasm] + Lead [cytoplasm] → ADP [cytoplasm] + proton [cytoplasm] + Lead [periplasm] + hydrogenphosphate [cytoplasm]

254. Protoheme diffusion extracellular to periplasm
   Protoheme [extracellular] ⇌ Protoheme [periplasm]

255. Heme transport via ABC system, periplasmatic
   ATP [cytoplasm] + Water [cytoplasm] + Protoheme [periplasm] → ADP [cytoplasm] + proton [cytoplasm] + Protoheme [cytoplasm] + hydrogenphosphate [cytoplasm]

256. L-phenylalanine diffusion extracellular to periplasm
   L-phenylalanine [extracellular] ⇌ L-phenylalanine [periplasm]

257. L-phenylalanine reversible transport via proton symport, periplasmatic
   proton [periplasm] + L-phenylalanine [periplasm] ⇌ proton [cytoplasm] + L-phenylalanine [cytoplasm]

258. phosphate transport via ABC system, periplasmatic
   ATP [cytoplasm] + Water [cytoplasm] + hydrogenphosphate [periplasm] → ADP [cytoplasm] + proton [cytoplasm] + 2 hydrogenphosphate [cytoplasm]

259. Transport of Orthophosphate, periplasmatic
   proton [periplasm] + hydrogenphosphate [periplasm] ⇌ proton [cytoplasm] + hydrogenphosphate [cytoplasm]

260. hydrogenphosphate diffusion extracellular to periplasm
   hydrogenphosphate [extracellular] ⇌ hydrogenphosphate [periplasm]

261. (R)-Pantothenate diffusion extracellular to periplasm
   (R)-Pantothenate [extracellular] ⇌ (R)-Pantothenate [periplasm]

262. Pantothenate sodium symporter, periplasmatic
   Sodium [periplasm] + (R)-Pantothenate [periplasm] → Sodium [cytoplasm] + (R)-Pantothenate [cytoplasm]

263. Diphosphate exporter, periplasmatic
   Diphosphate [cytoplasm] → Diphosphate [periplasm]

264. Diphosphate diffusion extracellular to periplasm
   Diphosphate [extracellular] ⇌ Diphosphate [periplasm]

265. Phenylpropanoate diffusion extracellular to periplasm
   Phenylpropanoate [extracellular] ⇌ Phenylpropanoate [periplasm]

266. 3-phenylpropionate transport via proton symport, reversible, periplasmatic
   proton [periplasm] + Phenylpropanoate [periplasm] ⇌ proton [cytoplasm] + Phenylpropanoate [cytoplasm]

267. L-proline diffusion extracellular to periplasm
   L-proline [extracellular] ⇌ L-proline [periplasm]

268. Transport of Proline via Pat4, periplasmatic
   L-proline [periplasm] ⇌ L-proline [cytoplasm]

269. L-proline transport via ABC system, periplasmatic
   ATP [cytoplasm] + Water [cytoplasm] + L-proline [periplasm] → ADP [cytoplasm] + proton [cytoplasm] + hydrogenphosphate [cytoplasm] + L-proline [cytoplasm]

270. L proline transport in via proton symport, periplasmatic
   proton [periplasm] + L-proline [periplasm] → proton [cytoplasm] + L-proline [cytoplasm]

271. Na+/Proline-L Symporter, periplasmatic
   Sodium [periplasm] + L-proline [periplasm] → Sodium [cytoplasm] + L-proline [cytoplasm]

272. Putrescine diffusion extracellular to periplasm
   Putrescine [extracellular] ⇌ Putrescine [periplasm]

273. Putrescine-ABC transport, periplasmatic, EC 3.6.3.31
   ATP [cytoplasm] + Water [cytoplasm] + Putrescine [periplasm] → ADP [cytoplasm] + proton [cytoplasm] + hydrogenphosphate [cytoplasm] + Putrescine [cytoplasm]

274. putrescine transport in via proton symport, periplasmatic
   proton [periplasm] + Putrescine [periplasm] → proton [cytoplasm] + Putrescine [cytoplasm]

275. D-ribose diffusion extracellular to periplasm
   D-ribose [extracellular] ⇌ D-ribose [periplasm]

276. D-ribose transport via ABC system, periplasmatic, EC 3.6.3.17
   ATP [cytoplasm] + Water [cytoplasm] + D-ribose [periplasm] → ADP [cytoplasm] + proton [cytoplasm] + hydrogenphosphate [cytoplasm] + D-ribose [cytoplasm]

277. D-ribose transport out via ABC system, periplasmatic
   ATP [cytoplasm] + Water [cytoplasm] + D-ribose [cytoplasm] → ADP [cytoplasm] + proton [cytoplasm] + hydrogenphosphate [cytoplasm] + D-ribose [periplasm]

278. L-Rhamnose diffusion extracellular to periplasm
   L-Rhamnose [extracellular] ⇌ L-Rhamnose [periplasm]

279. L-rhamnose transport via proton symport, periplasmatic
   proton [periplasm] + L-Rhamnose [periplasm] ⇌ proton [cytoplasm] + L-Rhamnose [cytoplasm]

280. Salicin diffusion extracellular to periplasm
   Salicin [extracellular] ⇌ Salicin [periplasm]

281. salicin transport via PEP:Pyr PTS, periplasmatic
   Phosphoenolpyruvate [cytoplasm] + Salicin [periplasm] → Pyruvate [cytoplasm] + Salicin 6-phosphate [cytoplasm]

282. D-glucitol diffusion extracellular to periplasm
   D-glucitol [extracellular] ⇌ D-glucitol [periplasm]

283. D sorbitol transport via PEPPyr PTS, periplasmatic
   Phosphoenolpyruvate [cytoplasm] + D-glucitol [periplasm] → Pyruvate [cytoplasm] + D-Sorbitol 6-phosphate [cytoplasm]

284. D-serine diffusion extracellular to periplasm
   D-serine [extracellular] ⇌ D-serine [periplasm]

285. d_Serine transport via proton symport, periplasmatic
   proton [periplasm] + D-serine [periplasm] ⇌ proton [cytoplasm] + D-serine [cytoplasm]

286. L-serine diffusion extracellular to periplasm
   L-serine [extracellular] ⇌ L-serine [periplasm]

287. L-serine reversible transport via proton symport, periplasmatic
   proton [periplasm] + L-serine [periplasm] ⇌ proton [cytoplasm] + L-serine [cytoplasm]

288. Siroheme diffusion extracellular to periplasm
   Siroheme [extracellular] ⇌ Siroheme [periplasm]

289. Siroheme transport via ABC system, periplasmatic
   ATP [cytoplasm] + Water [cytoplasm] + Siroheme [periplasm] → ADP [cytoplasm] + proton [cytoplasm] + hydrogenphosphate [cytoplasm] + Siroheme [cytoplasm]

290. sulfate diffusion extracellular to periplasm
   sulfate [extracellular] ⇌ sulfate [periplasm]

291. sulfate transport via ABC system, periplasmatic, EC 3.6.3.25
   ATP [cytoplasm] + Water [cytoplasm] + sulfate [periplasm] → ADP [cytoplasm] + proton [cytoplasm] + hydrogenphosphate [cytoplasm] + sulfate [cytoplasm]

292. Spermidine diffusion extracellular to periplasm
   Spermidine [extracellular] ⇌ Spermidine [periplasm]

293. spermidine transport via ABC system, periplasmatic, EC 3.6.3.31
   ATP [cytoplasm] + Water [cytoplasm] + Spermidine [periplasm] → ADP [cytoplasm] + proton [cytoplasm] + hydrogenphosphate [cytoplasm] + Spermidine [cytoplasm]

294. Sucrose diffusion extracellular to periplasm
   Sucrose [extracellular] ⇌ Sucrose [periplasm]

295. sucrose transport via PEP:Pyr PTS, periplasmatic
   Phosphoenolpyruvate [cytoplasm] + Sucrose [periplasm] → Pyruvate [cytoplasm] + Sucrose 6-phosphate [cytoplasm]

296. sulfoacetate diffusion extracellular to periplasm
   sulfoacetate [extracellular] ⇌ sulfoacetate [periplasm]

297. sulfoacetate transport via ABC system, periplasmatic
   ATP [cytoplasm] + Water [cytoplasm] + sulfoacetate [periplasm] → ADP [cytoplasm] + proton [cytoplasm] + hydrogenphosphate [cytoplasm] + sulfoacetate [cytoplasm]

298. Taurine diffusion extracellular to periplasm
   Taurine [extracellular] ⇌ Taurine [periplasm]

299. taurine transport via ABC system, periplasmatic, EC 3.6.3.36
   ATP [cytoplasm] + Water [cytoplasm] + Taurine [periplasm] → ADP [cytoplasm] + proton [cytoplasm] + hydrogenphosphate [cytoplasm] + Taurine [cytoplasm]

300. Thiamin diffusion extracellular to periplasm
   Thiamin [extracellular] ⇌ Thiamin [periplasm]

301. thiamine transport via ABC system, periplasmatic
   ATP [cytoplasm] + Water [cytoplasm] + Thiamin [periplasm] → ADP [cytoplasm] + proton [cytoplasm] + hydrogenphosphate [cytoplasm] + Thiamin [cytoplasm]

302. L-threonine diffusion extracellular to periplasm
   L-threonine [extracellular] ⇌ L-threonine [periplasm]

303. L-threonine reversible transport via proton symport, periplasmatic
   proton [periplasm] + L-threonine [periplasm] ⇌ proton [cytoplasm] + L-threonine [cytoplasm]

304. Trimethylamine N-oxide diffusion extracellular to periplasm
   Trimethylamine N-oxide [extracellular] ⇌ Trimethylamine N-oxide [periplasm]

305. trimethylamine diffusion extracellular to periplasm
   trimethylamine [extracellular] ⇌ trimethylamine [periplasm]

306. Trehalose diffusion extracellular to periplasm
   Trehalose [extracellular] ⇌ Trehalose [periplasm]

307. trehalose transport via PEP:Pyr PTS, periplasmatic, EC 2.7.1.69
   Phosphoenolpyruvate [cytoplasm] + Trehalose [periplasm] → Pyruvate [cytoplasm] + alpha,alpha-Trehalose 6-phosphate [cytoplasm]

308. L-tryptophan diffusion extracellular to periplasm
   L-tryptophan [extracellular] ⇌ L-tryptophan [periplasm]

309. L-tryptophan reversible transport via proton symport, periplasmatic
   proton [periplasm] + L-tryptophan [periplasm] ⇌ proton [cytoplasm] + L-tryptophan [cytoplasm]

310. thiosulfate(2-) diffusion extracellular to periplasm
   thiosulfate(2-) [extracellular] ⇌ thiosulfate(2-) [periplasm]

311. thiosulfate transport via ABC system, periplasmatic, EC 3.6.3.25
   ATP [cytoplasm] + Water [cytoplasm] + thiosulfate(2-) [periplasm] → ADP [cytoplasm] + proton [cytoplasm] + hydrogenphosphate [cytoplasm] + thiosulfate(2-) [cytoplasm]

312. L-tyrosine diffusion extracellular to periplasm
   L-tyrosine [extracellular] ⇌ L-tyrosine [periplasm]

313. L-tyrosine reversible transport via proton symport, periplasmatic
   proton [periplasm] + L-tyrosine [periplasm] ⇌ proton [cytoplasm] + L-tyrosine [cytoplasm]

314. uracil diffusion extracellular to periplasm
   uracil [extracellular] ⇌ uracil [periplasm]

315. uracil transport in via proton symport, periplasmatic
   proton [periplasm] + uracil [periplasm] → proton [cytoplasm] + uracil [cytoplasm]

316. L-valine diffusion extracellular to periplasm
   L-valine [extracellular] ⇌ L-valine [periplasm]

317. L-valine transport via ABC system, periplasmatic
   ATP [cytoplasm] + Water [cytoplasm] + L-valine [periplasm] → ADP [cytoplasm] + proton [cytoplasm] + hydrogenphosphate [cytoplasm] + L-valine [cytoplasm]

318. L-valine reversible transport via proton symport, periplasmatic
   proton [periplasm] + L-valine [periplasm] ⇌ proton [cytoplasm] + L-valine [cytoplasm]

319. Xanthine diffusion extracellular to periplasm
   Xanthine [extracellular] ⇌ Xanthine [periplasm]

320. xanthine transport in via proton symport, periplasmatic
   proton [periplasm] + Xanthine [periplasm] → proton [cytoplasm] + Xanthine [cytoplasm]

321. aldehydo-D-xylose diffusion extracellular to periplasm
   aldehydo-D-xylose [extracellular] ⇌ aldehydo-D-xylose [periplasm]

322. D-xylose transport via ABC system, periplasmatic
   ATP [cytoplasm] + Water [cytoplasm] + aldehydo-D-xylose [periplasm] → ADP [cytoplasm] + proton [cytoplasm] + hydrogenphosphate [cytoplasm] + aldehydo-D-xylose [cytoplasm]

323. D-Xylose Reversible Transport, periplasmatic
   aldehydo-D-xylose [periplasm] ⇌ aldehydo-D-xylose [cytoplasm]

Subsystem: Transport, periplasmatic